Organism: Roseobacter litoralis Och 149. Proteins placed by automatic annotation (unreviewed entries).

Sub-pathway: 7,8-dihydrofolate from 2-amino-4-hydroxy-6-hydroxymethyl-7,8-dihydropteridine diphosphate and 4-aminobenzoate
Step 1 of 2: dihydropteroate synthase (EC 2.5.1.15). Genes: folP (RLO149_c010460, F7ZB62)
  (7,8-dihydropterin-6-yl)methyl diphosphate + 4-aminobenzoate = 7,8-dihydropteroate + diphosphate [RHEA:19949]
Step 2 of 2: tetrahydrofolate synthase (EC 6.3.2.17); dihydrofolate synthase (EC 6.3.2.12). Genes: RLO149_c042580 (F7ZHC6)
  (6S)-5,6,7,8-tetrahydrofolyl-(gamma-L-Glu)(n) + L-glutamate + ATP = (6S)-5,6,7,8-tetrahydrofolyl-(gamma-L-Glu)(n+1) + ADP + phosphate + H(+) [RHEA:10580]
  7,8-dihydropteroate + L-glutamate + ATP = 7,8-dihydrofolate + ADP + phosphate + H(+) [RHEA:23584]
  10-formyltetrahydrofolyl-(gamma-L-Glu)(n) + L-glutamate + ATP = 10-formyltetrahydrofolyl-(gamma-L-Glu)(n+1) + ADP + phosphate + H(+) [RHEA:51904]
  (6R)-5,10-methylenetetrahydrofolyl-(gamma-L-Glu)(n) + L-glutamate + ATP = (6R)-5,10-methylenetetrahydrofolyl-(gamma-L-Glu)(n+1) + ADP + phosphate + H(+) [RHEA:51912]

Not placed at a step:
Other members. Genes: RLO149_c009710 (F7ZAI2), RLO149_c034280 (F7ZLX5)

Pathway: tetrahydrofolate biosynthesis (cofactor biosynthesis) in Roseobacter litoralis Och 149.
